Glutathione metabolism in Bifidobacterium longum ERR2221141
Subsystem of AGORA2 Bifidobacterium longum ERR2221141, a genome-scale metabolic model of Bifidobacterium longum ERR2221141, version 2.01. It holds 4 reactions and 3 genes.

1. Alanyl Aminopeptidase (Cys-Gly) (AMPTASECG), EC 3.4.11.1, 3.4.11.2, 3.4.11.23, 3.4.13.-, 3.4.13.18
   L-cysteinylglycine + H2O -> L-cysteine + Glycine  (cytosol)
   Genes: ERR2221141.contigs.RAST.CDS.727 or ERR2221141.contigs.RAST.CDS.1820 or ERR2221141.contigs.RAST.CDS.1872 or ERR2221141.contigs.RAST.CDS.1872
   Rhea 28786; KEGG R00899; MetaNetX MNXR95828

2. Gamma-Glutamylcysteine Synthetase (GLUCYS), EC 6.3.2.2
   ATP + L-cysteine + L-glutamate -> ADP + gamma-L-Glutamyl-L-cysteine + H+ + phosphate  (cytosol)
   Rhea 13288; KEGG R00894; MetaNetX MNXR100074

3. Glutathione Synthetase (GTHS), EC 6.3.2.3
   ATP + gamma-L-Glutamyl-L-cysteine + Glycine -> ADP + Reduced glutathione + H+ + phosphate  (cytosol)
   Rhea 13560; KEGG R00497; MetaNetX MNXR100450

4. Gamma-glutamyltransferase (GGTA), EC 2.3.2.2
   L-cysteinylglycine + L-glutamate -> Reduced glutathione + H2O  (cytosol)
   MetaNetX MNXR31648

Genes: ERR2221141.contigs.RAST.CDS.727, ERR2221141.contigs.RAST.CDS.1820, ERR2221141.contigs.RAST.CDS.1872